Pathway: Chloroalkane and chloroalkene degradation - Chromobacterium haemolyticum
KEGG pathway chae00625
Organism: Chromobacterium haemolyticum (Prokaryotes > Bacteria > Betaproteobacteria > Chromobacterium)
Derived from the reference map by orthology, which does not show that the pathway is active here.
Class: Metabolism > Xenobiotics biodegradation and metabolism

Reactions:
- trans-3-Chloro-2-propene-1-ol => trans-3-Chloroallyl aldehyde. trans-3-Chloro-2-propene-1-ol + NAD+ <=> trans-3-Chloroallyl aldehyde + NADH + H+ (R05233, EC 1.1.1.1). Catalysed by S-(hydroxymethyl)glutathione dehydrogenase / alcohol dehydrogenase: CH06BL_41810; acetaldehyde dehydrogenase / alcohol dehydrogenase: CH06BL_07810; alcohol dehydrogenase: CH06BL_18170.
- cis-3-Chloro-2-propene-1-ol => cis-3-Chloroallyl aldehyde. cis-3-Chloro-2-propene-1-ol + NAD+ <=> cis-3-Chloroallyl aldehyde + NADH + H+ (R05234, EC 1.1.1.1). Catalysed by S-(hydroxymethyl)glutathione dehydrogenase / alcohol dehydrogenase: CH06BL_41810; acetaldehyde dehydrogenase / alcohol dehydrogenase: CH06BL_07810; alcohol dehydrogenase: CH06BL_18170.
